# Solute transport > channel-mediated transport > mechanosensitive cation channel *(MCA1/2)

Organism: Solanum tuberosum
Source: MapMan bin assignment (Mercator4 v7, UniTato)

Genes assigned to this bin (3):
- Soltu.DM.03G013290
- Soltu.DM.03G003510
- Soltu.DM.02G023480

Identifier: 24.3.6
Parent bin: Solute transport > channel-mediated transport
